Valine, leucine and isoleucine degradation in unclassified Lachnospiraceae (metagenomic species pangenome msp_1010)
Subsystem of Gut microbiome atlas model msp_1010, a genome-scale metabolic model of unclassified Lachnospiraceae (metagenomic species pangenome msp_1010). It holds 5 reactions.
The model file names no subsystems; reactions are grouped by the subsystem or pathway that their identifiers have in BiGG, VMH, KEGG or MetaCyc, so a group may be only a fragment of its pathway.

1. L-Leucine:2-oxoglutarate aminotransferase, EC 2.6.1.42, 2.6.1.6, 2.6.1.67
   2-Oxoglutarate + L-Leucine <-> L-Glutamate + 4MOP  (cytosol)

2. L-Valine:2-oxoglutarate aminotransferase, EC 2.6.1.42, 2.6.1.6
   2-Oxoglutarate + L-Valine <-> L-Glutamate + 3-Methyl-2-oxobutanoate  (cytosol)

3. L-Isoleucine:2-oxoglutarate aminotransferase, EC 2.6.1.42
   2-Oxoglutarate + L-Isoleucine <-> L-Glutamate + 3MOP  (cytosol)

4. Propanoyl-CoA:carbon-dioxide ligase (ADP-forming), EC 6.4.1.3
   ATP + Propionyl-CoA + H2CO3 -> ADP + Phosphate + H+ + D-methylmalonyl-CoA  (cytosol)

5. (S)-Methylmalonate semialdehyde:NAD+ oxidoreductase, EC 1.2.1.3
   H2O + NAD + 3-Oxo-2-methylpropanoate -> NADH + 2 H+ + Methylmalonate  (cytosol)